Phospholipid metabolism in Parapusillimonas granuli

Class: Lipid metabolism. Proteins placed by automatic annotation (unreviewed entries).

Member: acyl phosphate:glycerol-3-phosphate acyltransferase (EC 2.3.1.275). Genes: plsY (H0A72_14265, A0A853G666)
  an acyl phosphate + sn-glycerol 3-phosphate = a 1-acyl-sn-glycero-3-phosphate + phosphate [RHEA:34075]
Member: phosphate acyltransferase (EC 2.3.1.274). Genes: plsX (H0A72_19945, A0A853G9I8)
  a fatty acyl-[ACP] + phosphate = an acyl phosphate + holo-[ACP] [RHEA:42292]
